Lipid metabolism > fatty acid biosynthesis > acetyl-CoA generation > plastidial pyruvate dehydrogenase complex > E1 pyruvate dehydrogenase subcomplex > subunit alpha
Lolium perenne, MapMan bin assignment (PLAZA 5.0)

Identifier: 5.1.2.2.1.1
Parent bin: Lipid metabolism > fatty acid biosynthesis > acetyl-CoA generation > plastidial pyruvate dehydrogenase complex > E1 pyruvate dehydrogenase subcomplex

Genes assigned to this bin (1):
- V3.Lp_chr3_0G3638
